Bacillaene biosynthesis in Ruminiclostridium cellobioparum subsp. termitidis CT1112

Class: Antibiotic biosynthesis. Proteins placed by automatic annotation (unreviewed entries).

Member: (phenol)carboxyphthiodiolenone synthase (EC 2.3.1.292). Genes: CTER_1462 (S0FLG5)
  docosanoyl-[(phenol)carboxyphthiodiolenone synthase] + 2 (S)-methylmalonyl-CoA + 3 malonyl-CoA + 5 NADPH + 10 H(+) = C34-carboxyphthiodiolenone-[(phenol)carboxyphthiodiolenone synthase] + 5 CO2 + 5 NADP(+) + 5 CoA + 2 H2O [RHEA:57752]
  icosanoyl-[(phenol)carboxyphthiodiolenone synthase] + 2 (S)-methylmalonyl-CoA + 3 malonyl-CoA + 5 NADPH + 10 H(+) = C32-carboxyphthiodiolenone-[(phenol)carboxyphthiodiolenone synthase] + 5 CO2 + 5 NADP(+) + 5 CoA + 2 H2O [RHEA:57748]
  17-(4-hydroxyphenyl)heptadecanoyl-[(phenol)carboxyphthiodiolenone synthase] + 2 (S)-methylmalonyl-CoA + 3 malonyl-CoA + 5 NADPH + 10 H(+) = C35-(phenol)carboxyphthiodiolenone-[(phenol)carboxyphthiodiolenone synthase] + 5 CO2 + 5 NADP(+) + 5 CoA + 2 H2O [RHEA:57756]
  19-(4-hydroxyphenyl)nonadecanoyl-[(phenol)carboxyphthiodiolenone synthase] + 2 (S)-methylmalonyl-CoA + 3 malonyl-CoA + 5 NADPH + 10 H(+) = C37-(phenol)carboxyphthiodiolenone-[(phenol)carboxyphthiodiolenone synthase] + 5 CO2 + 5 NADP(+) + 5 CoA + 2 H2O [RHEA:57760]
Other members. Genes: CTER_0304 (S0FP35), CTER_0305 (S0FTI8)
